# Mbtps1
Organism: Rattus norvegicus (translated from human by orthology)
Identifier: Q9WTZ3
Protein name: Membrane-bound transcription factor site-1 protease

Regulation collected from pathway and interaction resources:
- Signalling regulators without a cited paper, each activates Mbtps1: A6JD04, A6K2B2, Sphk1 [Cui2007, Wang]; Scap [Wang]
- Signalling regulators without a cited paper, each inhibits Mbtps1: Hhatl [KEGG]
- Binding partners, no direction known: Canx [HINT, HPRD, SPIKE; PMID 29568061, 33961781, 35271311, 11756446, 16189514]; S1pr1 [Cui2007, Wang]